Hydrogen sulfide biosynthesis in Devosia aurantiaca

Class: Sulfur metabolism. Proteins placed by automatic annotation (unreviewed entries).

Sub-pathway: sulfite from sulfate
Step 1 of 3: sulfate adenylyltransferase (EC 2.7.7.4). Genes: cysD (G5575_09185, A0A6M1SM56)
  sulfate + ATP + H(+) = adenosine 5'-phosphosulfate + diphosphate [RHEA:18133]
